Organism: Solanum lycopersicum

Receptors in cell-cell communication lists:
E5KGD0: listed by PlantPhoneDB; from orthologs

Ligand: SlCKX4